Organism: Paraburkholderia acidiphila. Proteins placed by automatic annotation (unreviewed entries).

Sub-pathway: (S)-allantoin from urate
Step 3 of 3: 2-oxo-4-hydroxy-4-carboxy-5-ureidoimidazoline decarboxylase (EC 4.1.1.97). Genes: uraD (FAZ97_06500, A0A7Z2J7H8)
  5-hydroxy-2-oxo-4-ureido-2,5-dihydro-1H-imidazole-5-carboxylate + H(+) = (S)-allantoin + CO2 [RHEA:26301]

Pathway: urate degradation (purine metabolism) in Paraburkholderia acidiphila.
